# Cytoskeleton organisation > microtubular network > microtubule dynamics > microtubule (MT) plus-end-tracking

Organism: Physcomitrium patens
Source: MapMan bin assignment (PLAZA 5.0)

Cytoskeleton organisation > microtubular network > microtubule dynamics > microtubule (MT) plus-end-tracking > MT plus-end-tracking protein (EB1) (4):
- LOC112272932 (microtubule-associated protein RP/EB family member 1C)
- LOC112273600 (microtubule-associated protein RP/EB family member 1C)
- Pp3c23_19790
- Pp3c23_19930

Cytoskeleton organisation > microtubular network > microtubule dynamics > microtubule (MT) plus-end-tracking > MT plus-end-tracking protein (SPR1) (8):
Pp3c19_4100, Pp3c18_18290, Pp3c19_4103, LOC112274665, LOC112292513, Pp3c19_4053, Pp3c18_18370, LOC112295745

Identifier: 20.1.5.1
Parent bin: Cytoskeleton organisation > microtubular network > microtubule dynamics
Child terms with annotated genes: Cytoskeleton organisation > microtubular network > microtubule dynamics > microtubule (MT) plus-end-tracking > MT plus-end-tracking protein (EB1) (4); Cytoskeleton organisation > microtubular network > microtubule dynamics > microtubule (MT) plus-end-tracking > MT plus-end-tracking protein (SPR1) (8)
